Cysteine and methionine metabolism - Vibrio tarriae
KEGG pathway vti00270
Organism: Vibrio tarriae (Prokaryotes > Bacteria > other Gammaproteobacteria > Vibrio)
Derived from the reference map by orthology, which does not show that the pathway is active here.
Class: Metabolism > Amino acid metabolism

Cysteine and methionine are sulfur-containing amino acids. Cysteine is synthesized from serine through different pathways in different organism groups. In bacteria and plants, cysteine is converted from serine (via acetylserine) by transfer of hydrogen sulfide. In animals, methionine-derived homocysteine is used as sulfur source and its condensation product with serine (cystathionine) is converted to cysteine. Cysteine is metabolized to pyruvate in multiple routes. Methionine is an essential amino acid, which animals cannot synthesize. In bacteria and plants, methionine is synthesized from aspartate. S-Adenosylmethionine (SAM), synthesized from methionine and ATP, is a methyl group donor in many important transfer reactions including DNA methylation for regulation of gene expression. SAM may also be used to regenerate methionine in the methionine salvage pathway.

Methionine biosynthesis, aspartate => homoserine => methionine (module M00017, complete in this genome)
Step 1: L-Aspartate => 4-Phospho-L-aspartate. ATP + L-Aspartate <=> ADP + 4-Phospho-L-aspartate (R00480, EC 2.7.2.4). Catalysed by aspartate kinase: CEQ48_16135, CEQ48_16995; bifunctional aspartokinase / homoserine dehydrogenase 1: CEQ48_07200; bifunctional aspartokinase / homoserine dehydrogenase 2: metL (CEQ48_05620).
Step 2: 4-Phospho-L-aspartate => L-Aspartate 4-semialdehyde. L-Aspartate 4-semialdehyde + Orthophosphate + NADP+ <=> 4-Phospho-L-aspartate + NADPH + H+ (R02291, EC 1.2.1.11). Catalysed by aspartate-semialdehyde dehydrogenase: CEQ48_08440, asd (CEQ48_08785).
Step 3: L-Aspartate 4-semialdehyde <=> L-Homoserine. L-Homoserine + NAD+ <=> L-Aspartate 4-semialdehyde + NADH + H+ (R01773, EC 1.1.1.3). Catalysed by bifunctional aspartokinase / homoserine dehydrogenase 1: CEQ48_07200; bifunctional aspartokinase / homoserine dehydrogenase 2: metL. Alternatively: L-Homoserine + NADP+ <=> L-Aspartate 4-semialdehyde + NADPH + H+ (R01775, EC 1.1.1.3). Catalysed by bifunctional aspartokinase / homoserine dehydrogenase 1: CEQ48_07200; bifunctional aspartokinase / homoserine dehydrogenase 2: metL.
Step 4: L-Homoserine <=> O-Succinyl-L-homoserine. Succinyl-CoA + L-Homoserine <=> CoA + O-Succinyl-L-homoserine (R01777, EC 2.3.1.46). Catalysed by homoserine O-succinyltransferase/O-acetyltransferase: CEQ48_11025.
Step 5: O-Succinyl-L-homoserine => L-Cystathionine. O-Succinyl-L-homoserine + L-Cysteine <=> L-Cystathionine + Succinate (R03260, EC 2.5.1.48). Catalysed by cystathionine gamma-synthase: metB (CEQ48_05625).
Step 6: From the product of step 3: L-Homoserine => O-Phospho-L-homoserine. ATP + L-Homoserine <=> ADP + O-Phospho-L-homoserine (R01771, EC 2.7.1.39). Catalysed by homoserine kinase: CEQ48_07205.
Step 7: O-Phospho-L-homoserine => L-Cystathionine. Reaction R13363. No gene is listed for this step.
Step 8: L-Cystathionine => L-Homocysteine. L-Cystathionine + H2O <=> L-Homocysteine + Ammonia + Pyruvate (R01286, EC 4.4.1.13). Catalysed by cysteine-S-conjugate beta-lyase: CEQ48_10710.
Step 9: L-Homocysteine => L-Methionine. 5-Methyltetrahydrofolate + L-Homocysteine <=> Tetrahydrofolate + L-Methionine (R00946, EC 2.1.1.13). Catalysed by 5-methyltetrahydrofolate--homocysteine methyltransferase: CEQ48_17000. Alternatively: 5-Methyltetrahydropteroyltri-L-glutamate + L-Homocysteine <=> Tetrahydropteroyltri-L-glutamate + L-Methionine (R04405, EC 2.1.1.14). Catalysed by 5-methyltetrahydropteroyltriglutamate--homocysteine methyltransferase: metE (CEQ48_10530).

Cysteine biosynthesis, serine => cysteine (module M00021, complete in this genome)
Step 1: L-Serine <=> O-Acetyl-L-serine. L-Serine + Acetyl-CoA <=> O-Acetyl-L-serine + CoA (R00586, EC 2.3.1.30). Catalysed by serine O-acetyltransferase: CEQ48_05775, CEQ48_14270, CEQ48_14290.
Step 2: O-Acetyl-L-serine + Hydrogen sulfide => L-Cysteine. O-Acetyl-L-serine + Hydrogen sulfide <=> L-Cysteine + Acetate (R00897, EC 2.5.1.47). Catalysed by cysteine synthase: CEQ48_13605, cysK (CEQ48_14060).

Cysteine biosynthesis, methionine => cysteine (module M00609, partly present)
Step 1: L-Methionine => S-Adenosyl-L-methionine. Orthophosphate + Diphosphate + S-Adenosyl-L-methionine <=> ATP + L-Methionine + H2O (R00177, EC 2.5.1.6). Catalysed by S-adenosylmethionine synthetase: metK (CEQ48_16450).
Step 2: S-Adenosyl-L-methionine => S-Adenosyl-L-homocysteine. Reaction R10404. No gene is listed for this step.
Step 3: S-Adenosyl-L-homocysteine => S-Ribosyl-L-homocysteine. S-Adenosyl-L-homocysteine + H2O <=> S-Ribosyl-L-homocysteine + Adenine (R00194, EC 3.2.2.9). Catalysed by adenosylhomocysteine nucleosidase: mtnN (CEQ48_07130).
Step 4: S-Ribosyl-L-homocysteine => L-Homocysteine. S-Ribosyl-L-homocysteine <=> (S)-4,5-Dihydroxypentane-2,3-dione + L-Homocysteine (R01291, EC 4.4.1.21). Catalysed by S-ribosylhomocysteine lyase: CEQ48_16050.
Step 5: L-Homocysteine => L-Cystathionine. Reaction R10305. No gene is listed for this step.
Step 6: L-Cystathionine <=> L-Cysteine. Reaction R01001. No gene is listed for this step.

Further reactions
- 5'-Methylthioadenosine => 5-Methylthio-D-ribose. 5'-Methylthioadenosine + H2O <=> Adenine + 5-Methylthio-D-ribose (R01401, EC 3.2.2.9). Catalysed by adenosylhomocysteine nucleosidase: mtnN.
- 5'-Methylthioadenosine => S-Methyl-5-thio-D-ribose 1-phosphate. 5'-Methylthioadenosine + Orthophosphate <=> Adenine + S-Methyl-5-thio-D-ribose 1-phosphate (R01402, EC 2.4.2.28). Catalysed by purine-nucleoside/S-methyl-5'-thioadenosine phosphorylase / adenosine deaminase: CEQ48_15330.
- Methanethiol => L-Methionine. O-Acetyl-L-homoserine + Methanethiol <=> L-Methionine + Acetate (R00651, EC 2.5.1.49). Catalysed by O-acetylhomoserine (thiol)-lyase: CEQ48_03735.
- 5'-Methylthioadenosine => 5'-S-Methyl-5'-thioinosine. 5'-Methylthioadenosine + H2O <=> 5'-S-Methyl-5'-thioinosine + Ammonia (R09660, EC 3.5.4.31). Catalysed by 5-methylthioadenosine/S-adenosylhomocysteine deaminase: CEQ48_11825.
- S-Inosyl-L-homocysteine => S-Adenosyl-L-homocysteine. S-Adenosyl-L-homocysteine + H2O <=> S-Inosyl-L-homocysteine + Ammonia (R00193, EC 3.5.4.28). Catalysed by 5-methylthioadenosine/S-adenosylhomocysteine deaminase: CEQ48_11825.
- L-Homoserine => O-Acetyl-L-homoserine. Acetyl-CoA + L-Homoserine <=> CoA + O-Acetyl-L-homoserine (R01776, EC 2.3.1.31). Catalysed by homoserine O-succinyltransferase/O-acetyltransferase: CEQ48_11025.
- O-Acetyl-L-homoserine => L-Homocysteine. O-Acetyl-L-homoserine + Hydrogen sulfide <=> L-Homocysteine + Acetate (R01287, EC 2.5.1.49). Catalysed by O-acetylhomoserine (thiol)-lyase: CEQ48_03735.
- O-Acetyl-L-homoserine => L-Homocysteine. O-Acetyl-L-homoserine + Thiosulfate + Thioredoxin + H+ <=> L-Homocysteine + Sulfite + Thioredoxin disulfide + Acetate (R02026). Catalysed by cystathionine gamma-synthase: metB; O-acetylhomoserine (thiol)-lyase: CEQ48_03735.
- O-Acetyl-L-homoserine => L-Cystathionine. O-Acetyl-L-homoserine + L-Cysteine <=> L-Cystathionine + Acetate (R03217, EC 2.5.1.48). Catalysed by cystathionine gamma-synthase: metB.
- O-Succinyl-L-homoserine => 2-Oxobutanoate. O-Succinyl-L-homoserine + H2O <=> 2-Oxobutanoate + Succinate + Ammonia (R00999, EC 2.5.1.48). Catalysed by cystathionine gamma-synthase: metB.
- 2-Oxobutanoate <=> (S)-2-Aminobutanoate. (S)-2-Aminobutanoate + 2-Oxoglutarate <=> 2-Oxobutanoate + L-Glutamate (R10991, EC 2.6.1.42). Catalysed by branched-chain amino acid aminotransferase: CEQ48_18795.
- (S)-2-Aminobutanoate => gamma-L-Glutamyl-L-2-aminobutyrate. ATP + L-Glutamate + (S)-2-Aminobutanoate <=> ADP + Orthophosphate + gamma-L-Glutamyl-L-2-aminobutyrate (R10993, EC 6.3.2.2). Catalysed by glutamate---cysteine ligase: CEQ48_16055.
- gamma-L-Glutamyl-L-2-aminobutyrate => Ophthalmate. ATP + gamma-L-Glutamyl-L-2-aminobutyrate + Glycine <=> ADP + Orthophosphate + Ophthalmate (R10994, EC 6.3.2.3). Catalysed by glutathione synthase: CEQ48_16470.
- O-Succinyl-L-homoserine => L-Homocysteine. O-Succinyl-L-homoserine + Hydrogen sulfide <=> L-Homocysteine + Succinate (R01288, EC 2.5.1.48). Catalysed by cystathionine gamma-synthase: metB.
- L-Cysteine <=> Pyruvate. L-Cysteine + H2O <=> Hydrogen sulfide + Pyruvate + Ammonia (R00782, EC 4.4.1.13). Catalysed by cysteine-S-conjugate beta-lyase: CEQ48_10710.
- 3-Sulfino-L-alanine => 3-Sulfinylpyruvate. 3-Sulfino-L-alanine + 2-Oxoglutarate <=> 3-Sulfinylpyruvate + L-Glutamate (R02619, EC 2.6.1.1). Catalysed by aspartate aminotransferase: CEQ48_05205.
- Mercaptopyruvate => Pyruvate. Mercaptopyruvate + Thioredoxin <=> Hydrogen sulfide + Pyruvate + Thioredoxin disulfide (R03105, EC 2.8.1.2). Catalysed by thiosulfate/3-mercaptopyruvate sulfurtransferase: CEQ48_00270.
- L-Cysteine <=> Mercaptopyruvate. L-Cysteine + 2-Oxoglutarate <=> Mercaptopyruvate + Glutamate (R00896, EC 2.6.1.1). Catalysed by aspartate aminotransferase: CEQ48_05205.
- L-Cysteate <=> 3-Sulfopyruvate. L-Cysteate + 2-Oxoglutarate <=> 3-Sulfopyruvate + L-Glutamate (R02433, EC 2.6.1.1). Catalysed by aspartate aminotransferase: CEQ48_05205.
- L-Cysteine <=> D-Cysteine (R00903, EC 5.1.1.10). Catalysed by amino-acid racemase: alr (CEQ48_12155).
- L-Cystine => Thiocysteine. L-Cystine + H2O <=> Pyruvate + Ammonia + Thiocysteine (R02408, EC 4.4.1.13). Catalysed by cysteine-S-conjugate beta-lyase: CEQ48_10710.
- L-Serine => Dehydroalanine. L-Serine <=> Dehydroalanine + H2O (R00590, EC 4.3.1.17). Catalysed by L-serine dehydratase: CEQ48_12225, CEQ48_05020.
- O-Phospho-L-serine <=> 3-Phosphonooxypyruvate. O-Phospho-L-serine + 2-Oxoglutarate <=> 3-Phosphonooxypyruvate + L-Glutamate (R04173, EC 2.6.1.52). Catalysed by phosphoserine aminotransferase: CEQ48_12970.
- 3-Phosphonooxypyruvate <=> 3-Phospho-D-glycerate. 3-Phospho-D-glycerate + NAD+ <=> 3-Phosphonooxypyruvate + NADH + H+ (R01513, EC 1.1.1.95). Catalysed by D-3-phosphoglycerate dehydrogenase / 2-oxoglutarate reductase: CEQ48_06635, CEQ48_00315.
- O-Phospho-L-serine => L-Cysteine. O-Phospho-L-serine + Hydrogen sulfide <=> L-Cysteine + Orthophosphate (R07274, EC 2.5.1.47). Catalysed by cysteine synthase: CEQ48_13605, cysK.
- O-Acetyl-L-serine => S-Sulfo-L-cysteine. O-Acetyl-L-serine + Thiosulfate <=> S-Sulfo-L-cysteine + Acetate (R03132, EC 2.5.1.144). Catalysed by S-sulfo-L-cysteine synthase (O-acetyl-L-serine-dependent): CEQ48_16185.
- L-Methionine S-oxide => L-Methionine. L-Methionine + Thioredoxin disulfide + H2O <=> L-Methionine S-oxide + Thioredoxin (R02025, EC 1.8.4.14). Catalysed by L-methionine (R)-S-oxide reductase: CEQ48_11530.
- (2R)-3-Sulfolactate <=> 3-Sulfopyruvate. (2R)-3-Sulfolactate + NAD+ <=> 3-Sulfopyruvate + NADH + H+ (R07136, EC 1.1.1.37). Catalysed by malate dehydrogenase: CEQ48_16705.

Compounds on the reference map, across all species
S-Adenosyl-L-methionine; S-Adenosyl-L-homocysteine; Pyruvate; L-Alanine; L-Aspartate; Glutathione; Sulfate; L-Serine; L-Methionine; Sulfite; L-Cysteine; 2-Oxobutanoate; L-Homocysteine; 5'-Methylthioadenosine; 3-Phospho-D-glycerate; L-Homoserine; Hydrogen sulfide; Methanethiol; L-Aspartate 4-semialdehyde; L-Cystine; L-Cysteate; 3-Sulfino-L-alanine; D-Cysteine; Mercaptopyruvate; O-Acetyl-L-serine; O-Phospho-L-serine; O-Acetyl-L-homoserine; O-Succinyl-L-homoserine; S-Adenosylmethioninamine; 4-Methylthio-2-oxobutanoic acid; 1-Aminocyclopropane-1-carboxylate; L-Homocystine; Thiocysteine; Dehydroalanine; L-Cystathionine; (S)-2-Aminobutanoate; L-Methionine S-oxide; 4-Phospho-L-aspartate; 5-Methylthio-D-ribose; N-Formylmethionine; 3-Phosphonooxypyruvate; S-Inosyl-L-homocysteine; S-Ribosyl-L-homocysteine; S-Methyl-5-thio-D-ribose 1-phosphate; S-Methyl-5-thio-D-ribulose 1-phosphate; Nicotianamine; Aminoacyl-L-methionine; S-Glutathionyl-L-cysteine; 3-Sulfinylpyruvate; 3-Sulfopyruvate; 3-Mercaptolactate; S-Sulfo-L-cysteine; Ethylene; 3-(Methylthio)propanoate; Sulfur dioxide; 1-Deoxy-D-xylulose 5-phosphate; HSO3-; (S)-3-Sulfolactate; (2R)-3-Sulfolactate; 1,2-Dihydroxy-5-(methylthio)pent-1-en-3-one; 2,3-Diketo-5-methylthiopentyl-1-phosphate; 2-Hydroxy-3-keto-5-methylthiopentenyl-1-phosphate; N-Acyl-L-homoserine lactone; 5'-S-Methyl-5'-thioinosine; gamma-L-Glutamyl-L-2-aminobutyrate; Ophthalmate; S-Methyl-1-thio-D-xylulose 5-phosphate

Modules complete in this genome
- Cysteine biosynthesis, serine => cysteine (M00021)
- Methionine biosynthesis, aspartate => homoserine => methionine (M00017)

Related pathways
- Glycolysis / Gluconeogenesis; Alanine, aspartate and glutamate metabolism; Glycine, serine and threonine metabolism; Valine, leucine and isoleucine biosynthesis; Taurine and hypotaurine metabolism; Glutathione metabolism; Pyruvate metabolism; Propanoate metabolism; Pantothenate and CoA biosynthesis; Terpenoid backbone biosynthesis; Sulfur metabolism
